Tricarboxylic acid cycle in Zizania palustris

Class: Carbohydrate metabolism. Proteins placed by automatic annotation (unreviewed entries).

Sub-pathway: succinate from succinyl-CoA (ligase route)
Step 1 of 1: succinate--CoA ligase (ADP-forming) (EC 6.2.1.5). Genes: GUJ93_ZPchr0002g25820 (A0A8J5SBX2), GUJ93_ZPchr0007g4700 (A0A8J5T7E7), GUJ93_ZPchr0013g35065 (A0A8J6C147)
  succinate + ATP + CoA = succinyl-CoA + ADP + phosphate [RHEA:17661]

Not placed at a step:
Other members. Genes: GUJ93_ZPchr0002g25820 (A0A8J5RT98), GUJ93_ZPchr0006g44495 (A0A8J5SAX5)
